GMP biosynthesis in Methanohalophilus halophilus

Class: Purine metabolism. Proteins placed by automatic annotation (unreviewed entries).

Sub-pathway: GMP from XMP (L-Gln route)
Step 1 of 1: GMP synthase (glutamine-hydrolyzing) (EC 6.3.5.2). Genes: guaAA (BHR79_02300, A0A1L3Q4N0), guaAB (BHR79_07420, A0A1L3Q4Y2)
  XMP + L-glutamine + ATP + H2O = GMP + L-glutamate + AMP + diphosphate + 2 H(+) [RHEA:11680]
